MapMan bin: Cellular respiration > oxidative phosphorylation > NADH dehydrogenase complex > non-core modules > alpha subcomplex > component NDUFA12/B17.2
Species: Lotus japonicus
Database: MapMan bin assignment (MapMan store resource 543)
Identifier: 2.4.1.4.1.10
Parent bin: Cellular respiration > oxidative phosphorylation > NADH dehydrogenase complex > non-core modules > alpha subcomplex

Genes assigned to this bin (1):
- lotjagi3g1v0075300
